# Chloroalkane and chloroalkene degradation - Saccharolobus sp. A20
KEGG pathway sula00625
Organism: Saccharolobus sp. A20 (Prokaryotes > Archaea > Thermoproteota > Saccharolobus)
The steps and any description are KEGG's general ones. This genome's genes are matched to them by orthology.
Class: Metabolism > Xenobiotics biodegradation and metabolism

[Reactions]
Chloroacetic acid => Glycolate. Chloroacetic acid + H2O <=> Glycolate + Hydrochloric acid (R05287, EC 3.8.1.2). Catalysed by 2-haloacid dehalogenase: BFU36_06340.
trans-3-Chloro-2-propene-1-ol => trans-3-Chloroallyl aldehyde. trans-3-Chloro-2-propene-1-ol + NAD+ <=> trans-3-Chloroallyl aldehyde + NADH + H+ (R05233, EC 1.1.1.1). Catalysed by alcohol dehydrogenase, propanol-preferring: BFU36_06645, BFU36_07695, BFU36_12235, BFU36_13230.
cis-3-Chloro-2-propene-1-ol => cis-3-Chloroallyl aldehyde. cis-3-Chloro-2-propene-1-ol + NAD+ <=> cis-3-Chloroallyl aldehyde + NADH + H+ (R05234, EC 1.1.1.1). Catalysed by alcohol dehydrogenase, propanol-preferring: BFU36_06645, BFU36_07695, BFU36_12235, BFU36_13230.

[Compounds on the reference map, across all species]
CO2; Acetyl-CoA; Glyoxylate; Formate; Formaldehyde; Acetaldehyde; Glycolate; Oxalate; 3-Oxopropanoate; CO; Ethylene glycol; Acetylene; Dichloromethane; Ethylene; Ethylene oxide; trans-1,3-Dichloropropene; cis-1,3-Dichloropropene; trans-3-Chloro-2-propene-1-ol; cis-3-Chloro-2-propene-1-ol; trans-3-Chloroallyl aldehyde; trans-3-Chloroacrylic acid; cis-3-Chloroacrylic acid; 1,2-Dichloroethane; 2-Chloroethanol; Chloroacetaldehyde; Chloroacetic acid; Tetrachloroethene; Trichloroethene; trans-1,2-Dichloroethene; cis-1,2-Dichloroethene; Vinyl chloride; Trichloroethanol; TCE epoxide; Dichloroacetate; Trichloroacetate; Chloral; cis-3-Chloroallyl aldehyde; 1,1,1-Trichloroethane; 1,1-Dichloroethane; Chloroethane; Chloroethylene oxide; 2-Hydroxyethyl-CoM; 2-Chloro-2-hydroxyethyl-CoM

[Related pathways]
Pyruvate metabolism; Glyoxylate and dicarboxylate metabolism; Methane metabolism
